Valine, leucine, and isoleucine metabolism in Deinococcus geothermalis DSM 11300
Subsystem of EMBL GEMs Deinococcus geothermalis DSM 11300, a genome-scale metabolic model of Deinococcus geothermalis DSM 11300. It holds 20 reactions and 18 genes.
The model file names no subsystems; reactions are grouped by the subsystem or pathway that their identifiers have in BiGG, VMH, KEGG or MetaCyc, so a group may be only a fragment of its pathway.

1. 3-hydroxyisobutyryl-CoA hydrolase (3HBCOAHL), EC 3.1.2.4
   H2O + (S)-3-Hydroxyisobutyryl-CoA -> CoA + H+ + 3-Hydroxy-2-methylpropanoate  (cytosol)
   Genes: WP_011529295.1

2. Acetolactate synthase (ACLS), EC 2.2.1.6
   H+ + 2 Pyruvate -> (S)-2-Acetolactate + CO2  (cytosol)
   Genes: WP_011529745.1 and WP_011529746.1

3. Ketol-acid reductoisomerase (2,3-dihydroxy-3-methylbutanoate) (KARA1), EC 1.1.1.86
   (R)-2,3-Dihydroxy-3-methylbutanoate + NADP+ <-> (S)-2-Acetolactate + H+ + NADPH  (cytosol)
   Genes: WP_011529744.1

4. Acyl CoA dehydrogenase  isobutyryl CoA (ACOADH2), EC 1.3.99.2
   O2 + 2 Isobutyryl-CoA -> 2 H2O + 2 2-Methylprop-2-enoyl-CoA  (cytosol)
   Genes: WP_011530313.1 or WP_011530364.1

5. Dihydroxy-acid dehydratase (2,3-dihydroxy-3-methylbutanoate) (DHAD1), EC 4.2.1.9
   (R)-2,3-Dihydroxy-3-methylbutanoate -> 3-Methyl-2-oxobutanoate + H2O  (cytosol)
   Genes: WP_011530373.1 or WP_011530665.1

6. 2-isopropylmalate synthase (IPPS), EC 2.3.3.13
   3-Methyl-2-oxobutanoate + Acetyl-CoA + H2O -> 3-Carboxy-3-hydroxy-4-methylpentanoate + CoA + H+  (cytosol)
   Genes: WP_011529743.1

7. 2-isopropylmalate hydratase (IPPMIb), EC 4.2.1.33
   2-Isopropylmaleate + H2O <-> 3-Carboxy-3-hydroxy-4-methylpentanoate  (cytosol)
   Genes: WP_011530288.1 or (WP_011530166.1 and WP_011530168.1)

8. Valine dehydrogenase (VALDHr), EC 1.4.1.23, 1.4.1.9
   H2O + NAD+ + L-Valine <-> 3-Methyl-2-oxobutanoate + H+ + NADH + Ammonium  (cytosol)
   Genes: WP_011529353.1

9. Valine transaminase (VALTA), EC 2.6.1.6
   2-Oxoglutarate + L-Valine <-> 3-Methyl-2-oxobutanoate + L-Glutamate  (cytosol)
   Genes: WP_011525829.1 or WP_011529641.1

10. Isoleucine transaminase (ILETA), EC 2.6.1.42
   2-Oxoglutarate + L-Isoleucine <-> (S)-3-Methyl-2-oxopentanoate + L-Glutamate  (cytosol)
   Genes: WP_011525829.1 or WP_011529641.1

11. Leucine transaminase (LEUTA), EC 2.6.1.67
   2-Oxoglutarate + L-Leucine <-> 4-Methyl-2-oxopentanoate + L-Glutamate  (cytosol)
   Genes: WP_011525829.1

12. Leucine transaminase (irreversible) (LEUTAi), EC 2.6.1.67
   4-Methyl-2-oxopentanoate + L-Glutamate -> 2-Oxoglutarate + L-Leucine  (cytosol)
   Genes: WP_011529641.1

13. L leucine dehydrogenase (LLEUDr), EC 1.4.1.9
   H2O + L-Leucine + NAD+ <-> 4-Methyl-2-oxopentanoate + H+ + NADH + Ammonium  (cytosol)
   Genes: WP_011529353.1

14. 3-isopropylmalate dehydrogenase (IPMD), EC 1.1.1.85
   3-Carboxy-2-hydroxy-4-methylpentanoate + NAD+ -> 3-Carboxy-4-methyl-2-oxopentanoate + H+ + NADH  (cytosol)
   Genes: WP_011530169.1

15. 2-Oxo-4-methyl-3-carboxypentanoate decarboxylation (OMCDC), EC 1.1.1.85
   3-Carboxy-4-methyl-2-oxopentanoate + H+ -> 4-Methyl-2-oxopentanoate + CO2  (cytosol)
   Genes: WP_011530169.1 (can also be spontaneous)

16. 3-isopropylmalate dehydratase (IPPMIa), EC 4.2.1.33
   3-Carboxy-2-hydroxy-4-methylpentanoate <-> 2-Isopropylmaleate + H2O  (cytosol)
   Genes: WP_011530288.1 or (WP_011530166.1 and WP_011530168.1)

17. L-threonine deaminase (THRD_L), EC 4.3.1.19
   L-Threonine -> 2-Oxobutanoate + Ammonium  (cytosol)
   Genes: WP_011530919.1 or WP_012173414.1

18. 2-aceto-2-hydroxybutanoate synthase (ACHBS), EC 2.2.1.6
   2-Oxobutanoate + H+ + Pyruvate -> (S)-2-Aceto-2-hydroxybutanoate + CO2  (cytosol)
   Genes: WP_011529745.1 and WP_011529746.1

19. Ketol-acid reductoisomerase (2-Acetolactate) (KARA2), EC 1.1.1.86
   (S)-2-Aceto-2-hydroxybutanoate + H+ + NADPH <-> (R)-2,3-Dihydroxy-3-methylpentanoate + NADP+  (cytosol)
   Genes: WP_011529744.1

20. Dihydroxy-acid dehydratase (2,3-dihydroxy-3-methylpentanoate) (DHAD2), EC 4.2.1.9
   (R)-2,3-Dihydroxy-3-methylpentanoate -> (S)-3-Methyl-2-oxopentanoate + H2O  (cytosol)
   Genes: WP_011530373.1 or WP_011530665.1

Genes: WP_011529295.1, WP_011529745.1, WP_011529746.1, WP_011530313.1, WP_011530364.1, WP_011530373.1, WP_011530665.1, WP_011525829.1, WP_011529641.1, WP_011530169.1, WP_011530288.1, WP_011530166.1, WP_011530168.1, WP_011529743.1, WP_011529744.1, WP_011529353.1, WP_011530919.1, WP_012173414.1